# Citrate cycle (TCA cycle) - Salinivirga cyanobacteriivorans
KEGG pathway blq00020
Organism: Salinivirga cyanobacteriivorans (Prokaryotes > Bacteria > Bacteroidota > Salinivirga)
The steps and any description are KEGG's general ones. This genome's genes are matched to them by orthology.
Class: Metabolism > Carbohydrate metabolism

The citrate cycle (TCA cycle, Krebs cycle) is an important aerobic pathway for the final steps of the oxidation of carbohydrates and fatty acids. The cycle starts with acetyl-CoA, the activated form of acetate, derived from glycolysis and pyruvate oxidation for carbohydrates and from beta oxidation of fatty acids. The two-carbon acetyl group in acetyl-CoA is transferred to the four-carbon compound of oxaloacetate to form the six-carbon compound of citrate. In a series of reactions two carbons in citrate are oxidized to CO2 and the reaction pathway supplies NADH for use in the oxidative phosphorylation and other metabolic processes. The pathway also supplies important precursor metabolites including 2-oxoglutarate. At the end of the cycle the remaining four-carbon part is transformed back to oxaloacetate. According to the genome sequence data, many organisms seem to lack genes for the full cycle, but contain genes for specific segments.

Citrate cycle (TCA cycle, Krebs cycle) (module M00009, complete in this genome):
(1) Acetyl-CoA + Oxaloacetate <=> Citrate. Citrate + CoA <=> Acetyl-CoA + H2O + Oxaloacetate (R00351, EC 2.3.3.1). Catalysed by citrate synthase: gltA2 (L21SP5_02619).
(2) Citrate <=> Isocitrate. Citrate <=> cis-Aconitate + H2O (R01325, EC 4.2.1.3). Catalysed by aconitate hydratase: dmdA (L21SP5_03774), acn (L21SP5_02620). Then: Isocitrate <=> cis-Aconitate + H2O (R01900, EC 4.2.1.3). Catalysed by aconitate hydratase: dmdA, acn. Alternatively: Citrate <=> Isocitrate (R01324, EC 4.2.1.3). Catalysed by aconitate hydratase: dmdA, acn.
(3) Isocitrate => 2-Oxoglutarate. Isocitrate + NADP+ <=> Oxalosuccinate + NADPH + H+ (R01899, EC 1.1.1.42). Catalysed by isocitrate dehydrogenase: icd (L21SP5_03411). Then: Oxalosuccinate <=> 2-Oxoglutarate + CO2 (R00268, EC 1.1.1.42). Catalysed by isocitrate dehydrogenase: icd. Alternatively: Isocitrate + NADP+ <=> 2-Oxoglutarate + CO2 + NADPH + H+ (R00267, EC 1.1.1.42). Catalysed by isocitrate dehydrogenase: icd. Alternatively: Isocitrate + NAD+ <=> 2-Oxoglutarate + CO2 + NADH + H+ (R00709, EC 1.1.1.41). Catalysed by isocitrate dehydrogenase (NAD+): hicd (L21SP5_00839).
(4) 2-Oxoglutarate + Enzyme N6-(lipoyl)lysine => [Dihydrolipoyllysine-residue succinyltransferase] S-succinyldihydrolipoyllysine. 2-Oxoglutarate + Thiamin diphosphate <=> 3-Carboxy-1-hydroxypropyl-ThPP + CO2 (R00621, EC 1.2.4.2). Catalysed by 2-oxoglutarate dehydrogenase E1 component: sucA (L21SP5_03271). Then: 3-Carboxy-1-hydroxypropyl-ThPP + Enzyme N6-(lipoyl)lysine <=> [Dihydrolipoyllysine-residue succinyltransferase] S-succinyldihydrolipoyllysine + Thiamin diphosphate (R03316, EC 1.2.4.2). Catalysed by 2-oxoglutarate dehydrogenase E1 component: sucA. Alternatively: 2-Oxoglutarate + Enzyme N6-(lipoyl)lysine <=> [Dihydrolipoyllysine-residue succinyltransferase] S-succinyldihydrolipoyllysine + CO2 (R01700, EC 1.2.4.2). Catalysed by 2-oxoglutarate dehydrogenase E1 component: sucA.
(5) [Dihydrolipoyllysine-residue succinyltransferase] S-succinyldihydrolipoyllysine <=> Succinyl-CoA + Enzyme N6-(dihydrolipoyl)lysine. Succinyl-CoA + Enzyme N6-(dihydrolipoyl)lysine <=> CoA + [Dihydrolipoyllysine-residue succinyltransferase] S-succinyldihydrolipoyllysine (R02570, EC 2.3.1.61). Catalysed by 2-oxoglutarate dehydrogenase E2 component (dihydrolipoamide succinyltransferase): pdhC_2 (L21SP5_01196), sucB (L21SP5_03272), pdhC_1 (L21SP5_00502).
(6) Enzyme N6-(dihydrolipoyl)lysine <=> Enzyme N6-(lipoyl)lysine. Enzyme N6-(dihydrolipoyl)lysine + NAD+ <=> Enzyme N6-(lipoyl)lysine + NADH + H+ (R07618, EC 1.8.1.4). Catalysed by dihydrolipoyl dehydrogenase: lpdC (L21SP5_00805).
* Alternative to steps 4-5: 2-Oxoglutarate <=> Succinyl-CoA. 2 Reduced ferredoxin + Succinyl-CoA + CO2 + 2 H+ <=> 2 Oxidized ferredoxin + 2-Oxoglutarate + CoA (R01197, EC 1.2.7.11, 1.2.7.3). Catalysed by 2-oxoglutarate/2-oxoacid ferredoxin oxidoreductase subunit alpha: korA_2 (L21SP5_02956), korA_1 (L21SP5_00350); 2-oxoglutarate/2-oxoacid ferredoxin oxidoreductase subunit beta: korB_2 (L21SP5_02957), korB_1 (L21SP5_00351); 2-oxoglutarate ferredoxin oxidoreductase subunit delta: psaC (L21SP5_00349); 2-oxoglutarate ferredoxin oxidoreductase subunit gamma: L21SP5_00352.
(7) Succinyl-CoA <=> Succinate. ATP + Succinate + CoA <=> ADP + Orthophosphate + Succinyl-CoA (R00405, EC 6.2.1.5). Catalysed by succinyl-CoA synthetase alpha subunit: sucD (L21SP5_03518); succinyl-CoA synthetase beta subunit: sucC (L21SP5_02529).
(8) Succinate <=> Fumarate. Quinone + Succinate <=> Hydroquinone + Fumarate (R02164, EC 1.3.5.1). Catalysed by succinate dehydrogenase flavoprotein subunit: frdA (L21SP5_01813); succinate dehydrogenase iron-sulfur subunit: frdB (L21SP5_01814); succinate dehydrogenase cytochrome b subunit: L21SP5_01812.
(9) Fumarate <=> (S)-Malate. (S)-Malate <=> Fumarate + H2O (R01082, EC 4.2.1.2). Catalysed by fumarate hydratase, class II: fumC (L21SP5_02512).
(10) (S)-Malate <=> Oxaloacetate. (S)-Malate + NAD+ <=> Oxaloacetate + NADH + H+ (R00342, EC 1.1.1.37). Catalysed by malate dehydrogenase: mdh_1 (L21SP5_02966), mdh_2 (L21SP5_02967).

Further reactions:
* Pyruvate <=> Acetyl-CoA. 2 Reduced ferredoxin + Acetyl-CoA + CO2 + 2 H+ <=> 2 Oxidized ferredoxin + Pyruvate + CoA (R01196, EC 1.2.7.1, 1.2.7.11). Catalysed by 2-oxoglutarate/2-oxoacid ferredoxin oxidoreductase subunit alpha: korA_2, korA_1; 2-oxoglutarate/2-oxoacid ferredoxin oxidoreductase subunit beta: korB_2, korB_1; pyruvate-ferredoxin/flavodoxin oxidoreductase: nifJ (L21SP5_03073).
* Oxaloacetate => Phosphoenolpyruvate. ATP + Oxaloacetate <=> ADP + Phosphoenolpyruvate + CO2 (R00341, EC 4.1.1.49). Catalysed by phosphoenolpyruvate carboxykinase (ATP): pckA (L21SP5_02886).
* Pyruvate => Oxaloacetate. ATP + Pyruvate + HCO3- <=> ADP + Orthophosphate + Oxaloacetate (R00344, EC 6.4.1.1). Catalysed by pyruvate carboxylase subunit A: cfiB (L21SP5_03751).

Modules complete in this genome:
* Citrate cycle, first carbon oxidation, oxaloacetate => 2-oxoglutarate (M00010)
* Citrate cycle, second carbon oxidation, 2-oxoglutarate => oxaloacetate (M00011)
* Gluconeogenesis, oxaloacetate => fructose-6P (M00003)
* Citrate cycle (TCA cycle, Krebs cycle) (M00009)
* Pyruvate oxidation, pyruvate => acetyl-CoA (M00307)
